Glycogen biosynthesis in Trabulsiella guamensis ATCC 49490

Class: Glycan biosynthesis. Proteins placed by automatic annotation (unreviewed entries).

Member: glucose-1-phosphate adenylyltransferase (EC 2.7.7.27). Genes: glgC (GTGU_03126, A0A085A3G8)
  alpha-D-glucose 1-phosphate + ATP + H(+) = ADP-alpha-D-glucose + diphosphate [RHEA:12120]
Member: starch synthase (EC 2.4.1.21). Genes: glgA (GTGU_03125, A0A085A3G7)
  [(1->4)-alpha-D-glucosyl](n) + ADP-alpha-D-glucose = [(1->4)-alpha-D-glucosyl](n+1) + ADP + H(+) [RHEA:18189]
Other members. Genes: glgB (GTGU_03128, A0A085A3H0)
